# Cellular respiration > oxidative phosphorylation > NADH dehydrogenase complex > non-core modules > alpha subcomplex > component NDUFA2

Organism: Zostera marina
Source: MapMan bin assignment (PLAZA 5.0)

Genes assigned to this bin (3):
- Zosma01g37850
- Zosma01g33350
- Zosma03g13120

Identifier: 2.4.1.4.1.2
Parent bin: Cellular respiration > oxidative phosphorylation > NADH dehydrogenase complex > non-core modules > alpha subcomplex
